Pathway: Pentose and glucuronate interconversions - Bacillus tropicus
KEGG pathway btro00040
Organism: Bacillus tropicus (Prokaryotes > Bacteria > Bacilli > Bacillus)
The steps and any description are KEGG's general ones. This genome's genes are matched to them by orthology.
Only part of this genome's gene assignments is listed here.
Class: Metabolism > Carbohydrate metabolism

Reactions:
UDP-glucose <=> UDP-glucuronate. UDP-glucose + H2O + 2 NAD+ <=> UDP-glucuronate + 2 NADH + 2 H+ (R00286, EC 1.1.1.22). Catalysed by UDPglucose 6-dehydrogenase: FJR70_20125.
D-Glucose 1-phosphate => UDP-glucose. UTP + D-Glucose 1-phosphate <=> Diphosphate + UDP-glucose (R00289, EC 2.7.7.9). Catalysed by UTP--glucose-1-phosphate uridylyltransferase: galU (FJR70_18580).
D-Ribulose 5-phosphate <=> D-Xylulose 5-phosphate (R01529, EC 5.1.3.1). Catalysed by ribulose-phosphate 3-epimerase: FJR70_12700.
D-Ribulose 1-phosphate <=> Glycerone phosphate + Glycolaldehyde (R12696, EC 4.1.2.17). Catalysed by L-fuculose-phosphate aldolase: FJR70_24040.
